L-isoleucine biosynthesis in Pandoraea iniqua

Class: Amino-acid biosynthesis. Proteins placed by automatic annotation (unreviewed entries).

Sub-pathway: 2-oxobutanoate from L-threonine
Step 1 of 1: threonine ammonia-lyase (EC 4.3.1.19). Genes: ilvA (PIN31115_01195, A0A5E4T6R4)
  L-threonine = 2-oxobutanoate + NH4(+) [RHEA:22108]

Sub-pathway: L-isoleucine from 2-oxobutanoate
Step 1 of 4: acetolactate synthase (EC 2.2.1.6). Genes: PIN31115_03475 (A0A5E4WWK8), ilvH (PIN31115_02776, A0A5E4WXR5), PIN31115_02777 (A0A5E4WY57)
  2 pyruvate + H(+) = (2S)-2-acetolactate + CO2 [RHEA:25249]
Step 2 of 4: ketol-acid reductoisomerase (NADP(+)) (EC 1.1.1.86); ketol-acid reductoisomerase [NAD(P)(+)] (EC 1.1.1.383). Genes: ilvC (PIN31115_02775, A0A5E4WZ46)
  (2R)-2,3-dihydroxy-3-methylbutanoate + NADP(+) = (2S)-2-acetolactate + NADPH + H(+) [RHEA:22068]
  (2R,3R)-2,3-dihydroxy-3-methylpentanoate + NADP(+) = (S)-2-ethyl-2-hydroxy-3-oxobutanoate + NADPH + H(+) [RHEA:13493]
Step 3 of 4: dihydroxy-acid dehydratase (EC 4.2.1.9). Genes: ilvD (PIN31115_01542, A0A5E4TPV7), ilvD (PIN31115_02967, A0A5E4W2J8)
  (2R)-2,3-dihydroxy-3-methylbutanoate = 3-methyl-2-oxobutanoate + H2O [RHEA:24809]
  (2R,3R)-2,3-dihydroxy-3-methylpentanoate = (S)-3-methyl-2-oxopentanoate + H2O [RHEA:27694]
Step 3 of 4: dihydroxy-acid dehydratase (EC 4.2.1.9). Genes: ilvD (PIN31115_01541, A0A5E4TQ21)
  (2R,3R)-2,3-dihydroxy-3-methylpentanoate = (S)-3-methyl-2-oxopentanoate + H2O [RHEA:27694]
  (2R)-2,3-dihydroxy-3-methylbutanoate = 3-methyl-2-oxobutanoate + H2O [RHEA:24809]
Step 4 of 4: branched-chain-amino-acid transaminase (EC 2.6.1.42). Genes: PIN31115_00952 (A0A5E4SRL4)
  L-leucine + 2-oxoglutarate = 4-methyl-2-oxopentanoate + L-glutamate [RHEA:18321]
  L-valine + 2-oxoglutarate = 3-methyl-2-oxobutanoate + L-glutamate [RHEA:24813]
  L-isoleucine + 2-oxoglutarate = (S)-3-methyl-2-oxopentanoate + L-glutamate [RHEA:24801]
